Organism: Mucilaginibacter limnophilus. Proteins placed by automatic annotation (unreviewed entries).

Sub-pathway: (S)-dihydroorotate from bicarbonate
Step 1 of 3: carbamoyl-phosphate synthase (glutamine-hydrolyzing) (EC 6.3.5.5); glutaminase (EC 3.5.1.2). Genes: carA (EOD41_14525, A0A437MRA8)
  hydrogencarbonate + L-glutamine + 2 ATP + H2O = carbamoyl phosphate + L-glutamate + 2 ADP + phosphate + 2 H(+) [RHEA:18633]
  L-glutamine + H2O = L-glutamate + NH4(+) [RHEA:15889]
Step 2 of 3: aspartate carbamoyltransferase (EC 2.1.3.2). Genes: pyrB (EOD41_19795, A0A3S2UIP6)
  carbamoyl phosphate + L-aspartate = N-carbamoyl-L-aspartate + phosphate + H(+) [RHEA:20013]

Sub-pathway: orotate from (S)-dihydroorotate (quinone route)
Step 1 of 1: dihydroorotate dehydrogenase (quinone) (EC 1.3.5.2). Genes: pyrD (EOD41_19425, A0A3S2WVP1)
  (S)-dihydroorotate + a quinone = orotate + a quinol [RHEA:30187]

Sub-pathway: UMP from orotate
Step 1 of 2: orotate phosphoribosyltransferase (EC 2.4.2.10). Genes: pyrE (EOD41_02190, A0A3S2VAF7)
  orotidine 5'-phosphate + diphosphate = orotate + 5-phospho-alpha-D-ribose 1-diphosphate [RHEA:10380]
Step 2 of 2: orotidine-5'-phosphate decarboxylase (EC 4.1.1.23). Genes: pyrF (EOD41_18450, A0A3S2UM37)
  orotidine 5'-phosphate + H(+) = UMP + CO2 [RHEA:11596]

Pathway: UMP biosynthesis via de novo pathway (pyrimidine metabolism) in Mucilaginibacter limnophilus.
